Glycine biosynthesis in Alteromonas confluentis

Class: Amino-acid biosynthesis. Proteins placed by automatic annotation (unreviewed entries).

Sub-pathway: glycine from L-serine
Step 1 of 1: glycine hydroxymethyltransferase (EC 2.1.2.1). Genes: glyA (BFC18_17680, A0A1E7Z7W8)
  (6R)-5,10-methylene-5,6,7,8-tetrahydrofolate + glycine + H2O = (6S)-5,6,7,8-tetrahydrofolate + L-serine [RHEA:15481]
